Vitamin B6 metabolism - Staphylococcus piscifermentans
KEGG pathway spic00750
Organism: Staphylococcus piscifermentans (Prokaryotes > Bacteria > Bacilli > Staphylococcus)
Projected from a reference pathway through KEGG orthologs, so not all of it need apply to this organism.
Only part of this genome's gene assignments is listed here.
Class: Metabolism > Metabolism of cofactors and vitamins

[Reactions]
  D-Ribose 5-phosphate + D-Glyceraldehyde 3-phosphate + L-Glutamine => Pyridoxal phosphate. D-Ribose 5-phosphate + D-Glyceraldehyde 3-phosphate + L-Glutamine <=> Pyridoxal phosphate + L-Glutamate + 3 H2O + Orthophosphate (R10089, EC 4.3.3.6). Catalysed by pyridoxal 5'-phosphate synthase pdxS subunit: pdxS (SAMEA4384060_2350); pyridoxal 5'-phosphate synthase pdxT subunit: pdxT (SAMEA4384060_2349).
  O-Phospho-4-hydroxy-L-threonine => 4-Hydroxy-L-threonine. O-Phospho-4-hydroxy-L-threonine + H2O <=> 4-Hydroxy-L-threonine + Orthophosphate (R05086, EC 4.2.3.1). Catalysed by threonine synthase: thrC (SAMEA4384060_1605).
  Pyridoxal => Pyridoxal phosphate. ATP + Pyridoxal <=> ADP + Pyridoxal phosphate (R00174, EC 2.7.1.35). Catalysed by pyridoxine kinase: thiD_2 (SAMEA4384060_2291).
  Pyridoxine => Pyridoxine phosphate. ATP + Pyridoxine <=> ADP + Pyridoxine phosphate (R01909, EC 2.7.1.35). Catalysed by pyridoxine kinase: thiD_2.
  Pyridoxamine => Pyridoxamine phosphate. ATP + Pyridoxamine <=> ADP + Pyridoxamine phosphate (R02493, EC 2.7.1.35). Catalysed by pyridoxine kinase: thiD_2.

[Modules complete in this genome]
  Pyridoxal phosphate biosynthesis, R5P + glyceraldehyde-3P + glutamine => pyridoxal-P (M00916)
